Hydrogen sulfide biosynthesis in Rhizobium grahamii CCGE 502

Class: Sulfur metabolism. Proteins placed by automatic annotation (unreviewed entries).

Sub-pathway: sulfite from sulfate
Step 1 of 3: sulfate adenylyltransferase (EC 2.7.7.4). Genes: nodP (RGCCGE502_33041, S3H645), cysD (RGCCGE502_05250, S3IL97)
  sulfate + ATP + H(+) = adenosine 5'-phosphosulfate + diphosphate [RHEA:18133]
Step 1 of 3: sulfate adenylyltransferase (EC 2.7.7.4); adenylyl-sulfate kinase (EC 2.7.1.25). Genes: nodQ (RGCCGE502_33036, S3H4P6)
  sulfate + ATP + H(+) = adenosine 5'-phosphosulfate + diphosphate [RHEA:18133]
  adenosine 5'-phosphosulfate + ATP = 3'-phosphoadenylyl sulfate + ADP + H(+) [RHEA:24152]
